Putrescine degradation in Zalophus californianus

Class: Amine and polyamine degradation. Proteins placed by automatic annotation (unreviewed entries).

Sub-pathway: N-acetylputrescine from putrescine
Step 1 of 1: diamine N-acetyltransferase (EC 2.3.1.57). Genes: SAT1 (A0A6J2E6D6)
  an alkane-alpha,omega-diamine + acetyl-CoA = an N-acetylalkane-alpha,omega-diamine + CoA + H(+) [RHEA:11116]
  spermine + acetyl-CoA = N(1)-acetylspermine + CoA + H(+) [RHEA:33099]
  spermidine + acetyl-CoA = N(1)-acetylspermidine + CoA + H(+) [RHEA:28150]
